Pathway: Vancomycin resistance - Yersinia alsatica
KEGG pathway yas01502
Organism: Yersinia alsatica (Prokaryotes > Bacteria > Enterobacteria > Yersinia)
Genes are placed on KEGG's reference pathway by orthology. The organism may not use every step.
Class: Human Diseases > Drug resistance: antimicrobial

[Genes]
  N0H69_03630: D-alanine--D-alanine ligase [K01921; EC 6.3.2.4]
  ddlA (N0H69_20105): D-alanine--D-alanine ligase [K01921; EC 6.3.2.4]
  alr (N0H69_04950): alanine racemase [K01775; EC 5.1.1.1]
  dadX (N0H69_15000): catabolic alanine racemase DadX [K01775; EC 5.1.1.1]
  murF (N0H69_03600): UDP-N-acetylmuramoyl-tripeptide--D-alanyl-D-alanine ligase [K01929; EC 6.3.2.10]
  mraY (N0H69_03605): phospho-N-acetylmuramoyl-pentapeptide-transferase [K01000; EC 2.7.8.13]
  murG (N0H69_03620): undecaprenyldiphospho-muramoylpentapeptide beta-N-acetylglucosaminyltransferase [K02563; EC 2.4.1.227]
